Pentose phosphate pathway - Lentilactobacillus laojiaonis
KEGG pathway llao00030
Organism: Lentilactobacillus laojiaonis (Prokaryotes > Bacteria > Bacilli > Lentilactobacillus)
The steps and any description are KEGG's general ones. This genome's genes are matched to them by orthology.
Only part of this genome's gene assignments is listed here.
Class: Metabolism > Carbohydrate metabolism

[Pentose phosphate pathway, oxidative phase, glucose-6P => ribulose-5P (module M00006, complete in this genome)]
Step 1: beta-D-Glucose 6-phosphate => D-Glucono-1,5-lactone 6-phosphate. beta-D-Glucose 6-phosphate + NADP+ <=> D-Glucono-1,5-lactone 6-phosphate + NADPH + H+ (R02736, EC 1.1.1.363, 1.1.1.49). Catalysed by glucose-6-phosphate 1-dehydrogenase: zwf (LHL71_00275). Alternatively: beta-D-Glucose 6-phosphate + NAD+ <=> D-Glucono-1,5-lactone 6-phosphate + NADH + H+ (R10907, EC 1.1.1.363). Catalysed by glucose-6-phosphate 1-dehydrogenase: zwf.
Step 2: D-Glucono-1,5-lactone 6-phosphate => 6-Phospho-D-gluconate. D-Glucono-1,5-lactone 6-phosphate + H2O <=> 6-Phospho-D-gluconate (R02035, EC 3.1.1.31). Catalysed by 6-phosphogluconolactonase: LHL71_00635.
Step 3: 6-Phospho-D-gluconate => D-Ribulose 5-phosphate. 6-Phospho-D-gluconate + NADP+ <=> D-Ribulose 5-phosphate + CO2 + NADPH + H+ (R01528, EC 1.1.1.44). Catalysed by 6-phosphogluconate dehydrogenase: gndA (LHL71_00270), gnd (LHL71_00390). Alternatively: 6-Phospho-D-gluconate + NAD+ <=> D-Ribulose 5-phosphate + CO2 + NADH + H+ (R10221, EC 1.1.1.343). Catalysed by 6-phosphogluconate dehydrogenase: gndA, gnd.

[Pentose phosphate pathway, archaea, fructose-6P => ribose-5P (module M00580, complete in this genome)]
Step 1: D-Fructose 6-phosphate <=> D-arabino-Hex-3-ulose 6-phosphate. D-arabino-Hex-3-ulose 6-phosphate <=> D-Fructose 6-phosphate (R05339, EC 5.3.1.27). Catalysed by 6-phospho-3-hexuloisomerase: hxlB (LHL71_06160).
Step 2: D-arabino-Hex-3-ulose 6-phosphate <=> D-Ribulose 5-phosphate. D-Ribulose 5-phosphate + Formaldehyde <=> D-arabino-Hex-3-ulose 6-phosphate (R05338, EC 4.1.2.43). Catalysed by 3-hexulose-6-phosphate synthase: LHL71_06165.
Step 3: D-Ribulose 5-phosphate <=> D-Ribose 5-phosphate. D-Ribose 5-phosphate <=> D-Ribulose 5-phosphate (R01056, EC 5.3.1.6). Catalysed by ribose 5-phosphate isomerase A: rpiA (LHL71_04855).

[Pentose phosphate pathway (Pentose phosphate cycle) (module M00004, partly present)]
Step 1: beta-D-Glucose 6-phosphate => D-Glucono-1,5-lactone 6-phosphate. Reaction R02736 (zwf), as in step 1 of module M00006. Alternatively: Reaction R10907 (zwf), as in step 1 of module M00006.
Step 2: D-Glucono-1,5-lactone 6-phosphate => 6-Phospho-D-gluconate. Reaction R02035 (LHL71_00635), as in step 2 of module M00006.
Step 3: 6-Phospho-D-gluconate => D-Ribulose 5-phosphate. Reaction R01528 (gndA, gnd), as in step 3 of module M00006. Alternatively: Reaction R10221 (gndA, gnd), as in step 3 of module M00006.
Step 4: D-Ribulose 5-phosphate <=> D-Xylulose 5-phosphate (R01529, EC 5.1.3.1). Catalysed by ribulose-phosphate 3-epimerase: rpe (LHL71_02810).
Step 5: From the product of step 3: D-Ribulose 5-phosphate <=> D-Ribose 5-phosphate. Reaction R01056 (rpiA), as in step 3 of module M00580.
Step 6: D-Ribose 5-phosphate + D-Xylulose 5-phosphate <=> Sedoheptulose 7-phosphate + D-Glyceraldehyde 3-phosphate. Reaction R01641.
Step 7: Sedoheptulose 7-phosphate + D-Glyceraldehyde 3-phosphate <=> D-Erythrose 4-phosphate + D-Fructose 6-phosphate. Reaction R08575.
Step 8: D-Erythrose 4-phosphate + D-Xylulose 5-phosphate <=> D-Fructose 6-phosphate + D-Glyceraldehyde 3-phosphate. Reaction R01067.
Step 9: D-Fructose 6-phosphate <=> alpha-D-Glucose 6-phosphate. alpha-D-Glucose 6-phosphate <=> D-Fructose 6-phosphate (R13199, EC 5.3.1.9). Catalysed by glucose-6-phosphate isomerase: LHL71_04310.
Step 10: alpha-D-Glucose 6-phosphate <=> beta-D-Glucose 6-phosphate (R02739, EC 5.3.1.9). Catalysed by glucose-6-phosphate isomerase: LHL71_04310.

[Further reactions]
- D-Ribose 5-phosphate <=> 5-Phospho-alpha-D-ribose 1-diphosphate. ATP + D-Ribose 5-phosphate <=> AMP + 5-Phospho-alpha-D-ribose 1-diphosphate (R01049, EC 2.7.6.1). Catalysed by ribose-phosphate pyrophosphokinase: LHL71_01895, LHL71_05225.
- 2-Dehydro-3-deoxy-D-gluconate => 2-Dehydro-3-deoxy-6-phospho-D-gluconate. ATP + 2-Dehydro-3-deoxy-D-gluconate <=> ADP + 2-Dehydro-3-deoxy-6-phospho-D-gluconate (R01541, EC 2.7.1.45). Catalysed by 2-dehydro-3-deoxygluconokinase: LHL71_06170.
- D-Xylulose 5-phosphate => D-Glyceraldehyde 3-phosphate. D-Xylulose 5-phosphate + Orthophosphate <=> Acetyl phosphate + D-Glyceraldehyde 3-phosphate + H2O (R01621, EC 4.1.2.9). Catalysed by xylulose-5-phosphate/fructose-6-phosphate phosphoketolase: LHL71_00340.
- alpha-D-Glucose 6-phosphate <=> beta-D-Fructose 6-phosphate (R02740, EC 5.3.1.9). Catalysed by glucose-6-phosphate isomerase: LHL71_04310.
- D-Gluconic acid => 6-Phospho-D-gluconate. ATP + D-Gluconic acid <=> ADP + 6-Phospho-D-gluconate (R01737, EC 2.7.1.12). Catalysed by gluconokinase: gntK (LHL71_01410).
- D-Ribose <=> D-Ribose 5-phosphate. ATP + D-Ribose <=> ADP + D-Ribose 5-phosphate (R01051, EC 2.7.1.15). Catalysed by ribokinase: rbsK (LHL71_01910).
- alpha-D-Ribose 1-phosphate <=> D-Ribose 5-phosphate (R01057, EC 5.4.2.2, 5.4.2.7). Catalysed by phosphoglucomutase: LHL71_00420; phosphopentomutase: LHL71_05790.
- beta-D-Glucose <=> D-Glucono-1,5-lactone. beta-D-Glucose + NAD+ <=> D-Glucono-1,5-lactone + NADH + H+ (R01520, EC 1.1.1.47). Catalysed by glucose 1-dehydrogenase: LHL71_05700.
- beta-D-Glucose <=> D-Glucono-1,5-lactone. beta-D-Glucose + NADP+ <=> D-Glucono-1,5-lactone + NADPH + H+ (R01521, EC 1.1.1.47). Catalysed by glucose 1-dehydrogenase: LHL71_05700.
- 2-Deoxy-D-ribose 1-phosphate <=> 2-Deoxy-D-ribose 5-phosphate (R02749, EC 5.4.2.7). Catalysed by phosphopentomutase: LHL71_05790.
- Deoxyribose <=> 2-Deoxy-D-ribose 5-phosphate. 2-Deoxy-D-ribose 5-phosphate + ADP <=> Deoxyribose + ATP (R02750, EC 2.7.1.15). Catalysed by ribokinase: rbsK.

[Modules complete in this genome]
- PRPP biosynthesis, ribose-5P => PRPP (M00005)
- Pentose phosphate pathway, oxidative phase, glucose-6P => ribulose-5P (M00006)
- Pentose phosphate pathway, archaea, fructose-6P => ribose-5P (M00580)
